Protein homeostasis > ubiquitin-proteasome system > 26S proteasome
Tripterygium wilfordii, MapMan bin assignment (PLAZA 5.0)

Identifier: 19.2.5
Parent bin: Protein homeostasis > ubiquitin-proteasome system
Child terms with annotated genes: Protein homeostasis > ubiquitin-proteasome system > 26S proteasome > 20S core particle (31); Protein homeostasis > ubiquitin-proteasome system > 26S proteasome > 19S regulatory particle (41); Protein homeostasis > ubiquitin-proteasome system > 26S proteasome > regulation (2)

Protein homeostasis > ubiquitin-proteasome system > 26S proteasome > 20S core particle (31):
TWI09G1023 TWI09G1548 TWI12G0517 TWI14G0200 TWI14G0620 TWI18G0413 TWI18G0811 TWI23G0395 TWI23G0762 TWI32G0649 TWI32G1181 TWI34G0148 TWI34G1105 TWI36G0673 TWI36G0782 TWI38G2183 TWI59G0435 TWI59G1020 TWI60G0392 TWI60G0530 TWI63G0177 TWI63G1717 TWI73G0562 TWI73G0579 TWI74G1482
TWI74G1686 TWI75G0514 TWI75G1303 TWI77G0118 TWI77G0521 TWI79G1621

Protein homeostasis > ubiquitin-proteasome system > 26S proteasome > 19S regulatory particle (41):
- TWI09G0756
- TWI12G1234
- TWI14G0386
- TWI14G0576
- TWI14G1271
- TWI14G1333
- TWI23G0031
- TWI23G0069
- TWI23G0418
- TWI31G0054
- TWI31G0366
- TWI31G0616
- TWI31G1068
- TWI32G0754
- TWI32G1008
- TWI34G0462
- TWI34G1316
- TWI34G1339
- TWI39G0859
- TWI53G1146
- TWI56G0225
- TWI56G1090
- TWI59G0148
- TWI59G0383
- TWI59G0714
- TWI60G0391
- TWI60G0493
- TWI63G0802
- TWI63G1185
- TWI63G1812
- TWI73G0005
- TWI73G0115
- TWI73G1208
- TWI74G1246
- TWI75G0288
- TWI77G0782
- TWI79G1042
- TWI79G1157
- TWI79G1362
- TWI81G0268
- TWI81G0619

Protein homeostasis > ubiquitin-proteasome system > 26S proteasome > regulation (2):
- TWI53G1663
- TWI74G0733
